GDP-L-fucose biosynthesis via de novo pathway in Actinomycetospora corticicola

Class: Nucleotide-sugar biosynthesis. Proteins placed by automatic annotation (unreviewed entries).

Sub-pathway: GDP-L-fucose from GDP-alpha-D-mannose
Step 2 of 2: GDP-L-fucose synthase (EC 1.1.1.271). Genes: fcl (BJ983_000483, A0A7Y9DRU9)
  GDP-beta-L-fucose + NADP(+) = GDP-4-dehydro-alpha-D-rhamnose + NADPH + H(+) [RHEA:18885]
